Dimethylallyl diphosphate biosynthesis in Tenacibaculum maritimum NCIMB 2154

Class: Isoprenoid biosynthesis. Proteins placed by automatic annotation (unreviewed entries).

Other members. Genes: idi (MARIT_1222, A0A2H1E8I3)
